Pathway: Monobactam biosynthesis - Photorhabdus akhurstii
KEGG pathway pakh00261
Organism: Photorhabdus akhurstii (Prokaryotes > Bacteria > Enterobacteria > Photorhabdus)
Projected from a reference pathway through KEGG orthologs, so not all of it need apply to this organism.
Class: Metabolism > Biosynthesis of other secondary metabolites

[Reactions]
L-4-Hydroxyphenylglycine + L-Arginine + L-Serine => Nocardicin G. 5 ATP + 3 L-4-Hydroxyphenylglycine + L-Arginine + L-Serine + H2O <=> 5 AMP + 5 Diphosphate + Nocardicin G + L-4-Hydroxyphenylglycyl-L-arginine (R10880). Catalysed by MbtH protein: B0X70_06155, B0X70_06165.
L-Aspartate => 4-Phospho-L-aspartate. ATP + L-Aspartate <=> ADP + 4-Phospho-L-aspartate (R00480, EC 2.7.2.4). Catalysed by aspartate kinase: B0X70_02485; bifunctional aspartokinase / homoserine dehydrogenase 1: B0X70_03340; bifunctional aspartokinase / homoserine dehydrogenase 2: metL (B0X70_24115).
Sulfate => Adenylyl sulfate. ATP + Sulfate <=> Diphosphate + Adenylyl sulfate (R00529, EC 2.7.7.4). Catalysed by sulfate adenylyltransferase subunit 1: B0X70_04055; sulfate adenylyltransferase subunit 2: B0X70_04050.
Pyruvate + L-Aspartate 4-semialdehyde => (2S,4S)-4-Hydroxy-2,3,4,5-tetrahydrodipicolinate. L-Aspartate 4-semialdehyde + Pyruvate <=> (2S,4S)-4-Hydroxy-2,3,4,5-tetrahydrodipicolinate + H2O (R10147, EC 4.3.3.7). Catalysed by 4-hydroxy-tetrahydrodipicolinate synthase: B0X70_13970.
(2S,4S)-4-Hydroxy-2,3,4,5-tetrahydrodipicolinate => 2,3,4,5-Tetrahydrodipicolinate. 2,3,4,5-Tetrahydrodipicolinate + NAD+ + H2O <=> (2S,4S)-4-Hydroxy-2,3,4,5-tetrahydrodipicolinate + NADH + H+ (R04198, EC 1.17.1.8). Catalysed by 4-hydroxy-tetrahydrodipicolinate reductase: B0X70_03485.
(2S,4S)-4-Hydroxy-2,3,4,5-tetrahydrodipicolinate => 2,3,4,5-Tetrahydrodipicolinate. 2,3,4,5-Tetrahydrodipicolinate + NADP+ + H2O <=> (2S,4S)-4-Hydroxy-2,3,4,5-tetrahydrodipicolinate + NADPH + H+ (R04199, EC 1.17.1.8). Catalysed by 4-hydroxy-tetrahydrodipicolinate reductase: B0X70_03485.

[Other genes on the map]
B0X70_00040: aspartate-semialdehyde dehydrogenase [K00133; EC 1.2.1.11]
